A KEGG organism pathway
Organism: Streptomyces subrutilus (Prokaryotes > Bacteria > Actinomycetota > Streptomyces)
The steps and any description are KEGG's general ones. This genome's genes are matched to them by orthology.

[Reactions]
  Chorismate => 2-Amino-2-deoxyisochorismate. 2-Amino-2-deoxyisochorismate + L-Glutamate <=> Chorismate + L-Glutamine (R08956, EC 2.6.1.86). Catalysed by 2-amino-4-deoxychorismate synthase: CP968_24085.
  Chorismate => Anthranilate. Chorismate + L-Glutamine <=> Anthranilate + Pyruvate + L-Glutamate (R00986, EC 4.1.3.27). Catalysed by anthranilate synthase component I: CP968_16765, CP968_24475; anthranilate synthase component II: CP968_16760.

Name of this pathway: Phenazine biosynthesis - Streptomyces subrutilus
KEGG pathway ssub00405
Class: Metabolism > Biosynthesis of other secondary metabolites
